L-serine biosynthesis in Candida dubliniensis CD36

Class: Amino-acid biosynthesis. Proteins placed by automatic annotation (unreviewed entries).

Sub-pathway: L-serine from 3-phospho-D-glycerate
Step 1 of 3: phosphoglycerate dehydrogenase (EC 1.1.1.95); 2-oxoglutarate reductase (EC 1.1.1.399). Genes: Cd36_11260 (B9W9J7)
  (2R)-3-phosphoglycerate + NAD(+) = 3-phosphooxypyruvate + NADH + H(+) [RHEA:12641]
  (R)-2-hydroxyglutarate + NAD(+) = 2-oxoglutarate + NADH + H(+) [RHEA:49612]
Step 2 of 3: phosphoserine transaminase (EC 2.6.1.52). Genes: Cd36_20600 (B9WBR9)
  O-phospho-L-serine + 2-oxoglutarate = 3-phosphooxypyruvate + L-glutamate [RHEA:14329]
  4-(phosphooxy)-L-threonine + 2-oxoglutarate = (R)-3-hydroxy-2-oxo-4-phosphooxybutanoate + L-glutamate [RHEA:16573]

Not placed at a step:
Other members. Genes: Cd36_17680 (B9WAX5)
